Pathway: beta-Lactam resistance - Ornithinimicrobium pratense
KEGG pathway serw01501
Organism: Ornithinimicrobium pratense (Prokaryotes > Bacteria > Actinomycetota > Ornithinimicrobium)
Derived from the reference map by orthology, which does not show that the pathway is active here.
Class: Human Diseases > Drug resistance: antimicrobial

## Interactions and regulation (reference wiring, genes placed by orthology)
  beta-Lactam antibiotics inhibits mrdA and FY030_04880 [ftsI].
  beta-Lactam antibiotics indirectly activates FY030_04985 [oppA] group (FY030_04985 [oppA], FY030_04990 [oppB], FY030_04995 [oppC], FY030_05000 [oppD], FY030_05005 [oppF]).
  beta-Lactam antibiotics activates FY030_00975 [blaR1].
  FY030_00975 [blaR1] inhibits FY030_00970 [blaI].

## Genes
  FY030_04985: ABC transporter substrate-binding protein [K15580]
  FY030_04990: ABC transporter permease [K15581]
  FY030_04995: ABC transporter permease [K15582]
  FY030_05000: ABC transporter ATP-binding protein [K15583]
  FY030_05005: dipeptide ABC transporter ATP-binding protein [K10823]
  FY030_00975: M56 family metallopeptidase [K02172]
  FY030_00970: BlaI/MecI/CopY family transcriptional regulator [K02171]
  mrdA (FY030_03865): penicillin-binding protein 2 [K05515; EC 3.4.16.4]
  FY030_04880: penicillin-binding protein 2 [K03587; EC 3.4.16.4]
